Organism: Musa acuminata
Source: MapMan bin assignment (PLAZA 5.0)

Genes assigned to this bin (1):
- Ma05_g28970

MapMan bin: Vesicle trafficking > post-Golgi trafficking > vesicle tethering > RAB-GTPase membrane association > RAB-GTPase geranylgeranyltransferase (RGT) complex > subunit alpha
Identifier: 22.3.4.4.1.1
Parent bin: Vesicle trafficking > post-Golgi trafficking > vesicle tethering > RAB-GTPase membrane association > RAB-GTPase geranylgeranyltransferase (RGT) complex
